Peptidoglycan recycling in Pedobacter frigiditerrae

Class: Cell wall biogenesis. Proteins placed by automatic annotation (unreviewed entries).

Member: anhydro-N-acetylmuramic acid kinase (EC 2.7.1.170). Genes: anmK (EZ428_04360, A0A4R0N3R9)
  1,6-anhydro-N-acetyl-beta-muramate + ATP + H2O = N-acetyl-D-muramate 6-phosphate + ADP + H(+) [RHEA:24952]
